Organism: Pectinatus brassicae. Proteins placed by automatic annotation (unreviewed entries).

Member: glucuronate isomerase (EC 5.3.1.12). Genes: uxaC (HNR32_000053, A0A840UPL1)
  aldehydo-D-galacturonate = keto-D-tagaturonate [RHEA:27702]
  D-glucuronate = D-fructuronate [RHEA:13049]

Pathway: pentose and glucuronate interconversion (carbohydrate metabolism) in Pectinatus brassicae.
